AGORA2 Blautia wexlerae ERR1022296: Fructose and mannose metabolism
Organism: Blautia wexlerae ERR1022296
10 reactions and 11 genes.

1. D-Fructose 1-Phosphate D-Glyceraldehyde-3-Phosphate-Lyase, EC 4.1.2.13
   D-Fructose 1-phosphate ⇌ Dihydroxyacetone phosphate + D-Glyceraldehyde  (cytosol)
   Genes: ERR1022296.contigs.RAST.CDS.1787
   Rhea 30854; KEGG R02568; MetaNetX MNXR99460

2. Rhamnulose-1-phosphate aldolase, EC 4.1.2.19
   L-Rhamnulose 1-phosphate ⇌ Dihydroxyacetone phosphate + (S)-lactaldehyde  (cytosol)
   Genes: ERR1022296.contigs.RAST.CDS.1594
   MetaNetX MNXR84117

3. L-fucose isomerase, EC 5.3.1.25
   L-fucose ⇌ L-fuculose  (cytosol)
   Genes: ERR1022296.contigs.RAST.CDS.2083
   MetaNetX MNXR2192

4. Hexokinase (D-Mannose:ATP), EC 2.7.1.1, 2.7.1.7
   ATP + D-Mannose → ADP + H+ + D-Mannose 6-phosphate  (cytosol)
   Rhea 11031; KEGG R01326; MetaNetX MNXR95795

5. Mannose-6-Phosphate Isomerase, EC 5.3.1.8
   D-Mannose 6-phosphate ⇌ D-Fructose 6-phosphate  (cytosol)
   Genes: ERR1022296.contigs.RAST.CDS.2604
   KEGG R01819; MetaNetX MNXR101382

6. D-Fructose-6-phosphate D-erythrose-4-phosphate-lyase, EC 4.1.2.22
   D-Fructose 6-phosphate + phosphate → Acetyl phosphate + D-Erythrose 4-phosphate + H2O  (cytosol)
   Genes: ERR1022296.contigs.RAST.CDS.1354
   MetaNetX MNXR84793

7. Phosphomannomutase, EC 5.4.2.8
   D-Mannose 1-phosphate ⇌ D-Mannose 6-phosphate  (cytosol)
   Genes: ERR1022296.contigs.RAST.CDS.1555
   Rhea 11143; KEGG R01818; MetaNetX MNXR101729

8. Hexokinase (D-Fructose:ATP), EC 2.7.1.1, 2.7.1.4
   ATP + D-Fructose → ADP + D-Fructose 6-phosphate + H+  (cytosol)
   Genes: ERR1022296.contigs.RAST.CDS.237 or ERR1022296.contigs.RAST.CDS.1315
   KEGG R00867; MetaNetX MNXR100614

9. Alpha-galactosidase (EC 3.2.1.22)
   H2O + mannotriose (beta-1,4) ⇌ D-Galactose + Melibiose  (cytosol)
   Genes: ERR1022296.contigs.RAST.CDS.2201 or ERR1022296.contigs.RAST.CDS.2198
   MetaNetX MNXR79744

10. rhamnulokinase, EC 2.7.1.5
   ATP + L-Rhamnulose → ADP + H+ + L-Rhamnulose 1-phosphate  (cytosol)
   Genes: ERR1022296.contigs.RAST.CDS.2073
   MetaNetX MNXR4631